A KEGG organism pathway
Organism: Klebsiella terrigena (Prokaryotes > Bacteria > Enterobacteria > Klebsiella)
Projected from a reference pathway through KEGG orthologs, so not all of it need apply to this organism.

[Reaction sequence 1]
1) IMP => Xanthosine 5'-phosphate. IMP + NAD+ + H2O <=> Xanthosine 5'-phosphate + NADH + H+ (R01130, EC 1.1.1.205). Catalysed by IMP dehydrogenase: guaB (NCTC13098_01766).
2) Xanthosine 5'-phosphate => GMP. ATP + Xanthosine 5'-phosphate + Ammonia <=> AMP + Diphosphate + GMP (R01230, EC 6.3.5.2). Catalysed by GMP synthase (glutamine-hydrolysing): guaA_2 (NCTC13098_01768), guaA_3 (NCTC13098_03732). Alternatively: ATP + Xanthosine 5'-phosphate + L-Glutamine + H2O <=> AMP + Diphosphate + GMP + L-Glutamate (R01231, EC 6.3.5.2). Catalysed by GMP synthase (glutamine-hydrolysing): guaA_2, guaA_3.
3) GMP <=> GDP. ATP + GMP <=> ADP + GDP (R00332, EC 2.7.4.8). Catalysed by guanylate kinase: gmk (NCTC13098_00115).
4) GDP <=> GTP. ATP + GDP <=> ADP + GTP (R00330, EC 2.7.4.6). Catalysed by nucleoside-diphosphate kinase: ndk (NCTC13098_01755).

[Reaction sequence 2]
1) IMP => N6-(1,2-Dicarboxyethyl)-AMP. GTP + IMP + L-Aspartate <=> GDP + Orthophosphate + N6-(1,2-Dicarboxyethyl)-AMP (R01135, EC 6.3.4.4). Catalysed by adenylosuccinate synthase: purA (NCTC13098_06705).
2) N6-(1,2-Dicarboxyethyl)-AMP => AMP. N6-(1,2-Dicarboxyethyl)-AMP <=> Fumarate + AMP (R01083, EC 4.3.2.2). Catalysed by adenylosuccinate lyase: purB_2 (NCTC13098_04393).
3) AMP <=> ADP. ATP + AMP <=> 2 ADP (R00127, EC 2.7.4.3). Catalysed by adenylate kinase: adk (NCTC13098_05713).
4) ADP <=> ATP. ATP + NDP <=> ADP + Nucleoside triphosphate (R00331, EC 2.7.4.6). Catalysed by nucleoside-diphosphate kinase: ndk.

[Reaction sequence 3]
1) ADP => dADP. dADP + Thioredoxin disulfide + H2O <=> Thioredoxin + ADP (R02017, EC 1.17.4.1). Catalysed by ribonucleoside-diphosphate reductase alpha chain: nrdE_1 (NCTC13098_01571), nrdA_1 (NCTC13098_02035), nrdA_3 (NCTC13098_02037); ribonucleoside-diphosphate reductase beta chain: nrdB_1 (NCTC13098_02033).
2) dADP <=> dATP. ATP + dADP <=> ADP + dATP (R01137, EC 2.7.4.6). Catalysed by nucleoside-diphosphate kinase: ndk.
3) New starting compound: GDP => dGDP. dGDP + Thioredoxin disulfide + H2O <=> GDP + Thioredoxin (R02019, EC 1.17.4.1). Catalysed by ribonucleoside-diphosphate reductase alpha chain: nrdE_1, nrdA_1, nrdA_3; ribonucleoside-diphosphate reductase beta chain: nrdB_1.
4) dGDP <=> dGTP. ATP + dGDP <=> ADP + dGTP (R01857, EC 2.7.4.6). Catalysed by nucleoside-diphosphate kinase: ndk.
5) New starting compound: CDP => dCDP. dCDP + Thioredoxin disulfide + H2O <=> Thioredoxin + CDP (R02024, EC 1.17.4.1). Catalysed by ribonucleoside-diphosphate reductase alpha chain: nrdE_1, nrdA_1, nrdA_3; ribonucleoside-diphosphate reductase beta chain: nrdB_1.
6) dCDP => dCTP. ATP + dCDP <=> ADP + dCTP (R02326, EC 2.7.4.6). Catalysed by nucleoside-diphosphate kinase: ndk.
7) New starting compound: UDP => dUDP. dUDP + Thioredoxin disulfide + H2O <=> Thioredoxin + UDP (R02018, EC 1.17.4.1). Catalysed by ribonucleoside-diphosphate reductase alpha chain: nrdE_1, nrdA_1, nrdA_3; ribonucleoside-diphosphate reductase beta chain: nrdB_1.
8) dUDP => dUTP. ATP + dUDP <=> ADP + dUTP (R02331, EC 2.7.4.6). Catalysed by nucleoside-diphosphate kinase: ndk.

[Reaction sequence 4 (genes listed for only part of it)]
1) 5-Phospho-alpha-D-ribose 1-diphosphate + L-Glutamine => 5-Phosphoribosylamine. 5-Phosphoribosylamine + Diphosphate + L-Glutamate <=> L-Glutamine + 5-Phospho-alpha-D-ribose 1-diphosphate + H2O (R01072, EC 2.4.2.14). Catalysed by amidophosphoribosyltransferase: purF (NCTC13098_01943).
2) 5-Phosphoribosylamine => 5'-Phosphoribosylglycinamide. ATP + 5-Phosphoribosylamine + Glycine <=> ADP + Orthophosphate + 5'-Phosphoribosylglycinamide (R04144, EC 6.3.4.13). Catalysed by phosphoribosylamine---glycine ligase: purD_1 (NCTC13098_06923).
3) 5'-Phosphoribosylglycinamide => 5'-Phosphoribosyl-N-formylglycinamide. 10-Formyltetrahydrofolate + 5'-Phosphoribosylglycinamide <=> Tetrahydrofolate + 5'-Phosphoribosyl-N-formylglycinamide (R04325, EC 2.1.2.2). Catalysed by phosphoribosylglycinamide formyltransferase 1: purN_1 (NCTC13098_01785). Alternatively: Formate + ATP + 5'-Phosphoribosylglycinamide <=> ADP + Orthophosphate + 5'-Phosphoribosyl-N-formylglycinamide (R06974, EC 6.3.1.21). Catalysed by phosphoribosylglycinamide formyltransferase 2: purT (NCTC13098_02741).
4) 5'-Phosphoribosyl-N-formylglycinamide => 2-(Formamido)-N1-(5'-phosphoribosyl)acetamidine. Reaction R04463. No gene is listed for this step.
5) 2-(Formamido)-N1-(5'-phosphoribosyl)acetamidine => Aminoimidazole ribotide. ATP + 2-(Formamido)-N1-(5'-phosphoribosyl)acetamidine <=> ADP + Orthophosphate + Aminoimidazole ribotide (R04208, EC 6.3.3.1). Catalysed by phosphoribosylformylglycinamidine cyclo-ligase: purM_2 (NCTC13098_01788).
6) Aminoimidazole ribotide => 5-Carboxyamino-1-(5-phospho-D-ribosyl)imidazole. ATP + Aminoimidazole ribotide + HCO3- <=> ADP + Orthophosphate + 5-Carboxyamino-1-(5-phospho-D-ribosyl)imidazole (R07404, EC 6.3.4.18). Catalysed by 5-(carboxyamino)imidazole ribonucleotide synthase: purK_2 (NCTC13098_05677).
7) 5-Carboxyamino-1-(5-phospho-D-ribosyl)imidazole <=> 1-(5-Phospho-D-ribosyl)-5-amino-4-imidazolecarboxylate (R07405, EC 5.4.99.18). Catalysed by 5-(carboxyamino)imidazole ribonucleotide mutase: purE (NCTC13098_05675).
8) 1-(5-Phospho-D-ribosyl)-5-amino-4-imidazolecarboxylate <=> 1-(5'-Phosphoribosyl)-5-amino-4-(N-succinocarboxamide)-imidazole. ATP + 1-(5-Phospho-D-ribosyl)-5-amino-4-imidazolecarboxylate + L-Aspartate <=> ADP + Orthophosphate + 1-(5'-Phosphoribosyl)-5-amino-4-(N-succinocarboxamide)-imidazole (R04591, EC 6.3.2.6). Catalysed by phosphoribosylaminoimidazole-succinocarboxamide synthase: purC (NCTC13098_01812).
9) 1-(5'-Phosphoribosyl)-5-amino-4-(N-succinocarboxamide)-imidazole <=> 1-(5'-Phosphoribosyl)-5-amino-4-imidazolecarboxamide. 1-(5'-Phosphoribosyl)-5-amino-4-(N-succinocarboxamide)-imidazole <=> Fumarate + 1-(5'-Phosphoribosyl)-5-amino-4-imidazolecarboxamide (R04559, EC 4.3.2.2). Catalysed by adenylosuccinate lyase: purB_2.
10) 1-(5'-Phosphoribosyl)-5-amino-4-imidazolecarboxamide => 1-(5'-Phosphoribosyl)-5-formamido-4-imidazolecarboxamide. 10-Formyltetrahydrofolate + 1-(5'-Phosphoribosyl)-5-amino-4-imidazolecarboxamide <=> Tetrahydrofolate + 1-(5'-Phosphoribosyl)-5-formamido-4-imidazolecarboxamide (R04560, EC 2.1.2.3). Catalysed by phosphoribosylaminoimidazolecarboxamide formyltransferase / IMP cyclohydrolase: purH_1 (NCTC13098_06920).
11) 1-(5'-Phosphoribosyl)-5-formamido-4-imidazolecarboxamide <=> IMP. IMP + H2O <=> 1-(5'-Phosphoribosyl)-5-formamido-4-imidazolecarboxamide (R01127, EC 3.5.4.10). Catalysed by phosphoribosylaminoimidazolecarboxamide formyltransferase / IMP cyclohydrolase: purH_1.

[Reaction sequence 5 (genes listed for only part of it)]
1) Xanthine => Urate. Reaction R02103 or R02107. No gene is listed for this step.
2) Urate => 5-Hydroxyisourate. Urate + NADH + H+ + Oxygen <=> 5-Hydroxyisourate + NAD+ + H2O (R09514, EC 1.14.13.113). Catalysed by FAD-dependent urate hydroxylase: nagX (NCTC13098_04816).
3) 5-Hydroxyisourate => 5-Hydroxy-2-oxo-4-ureido-2,5-dihydro-1H-imidazole-5-carboxylate. 5-Hydroxyisourate + H2O <=> 5-Hydroxy-2-oxo-4-ureido-2,5-dihydro-1H-imidazole-5-carboxylate (R06601, EC 3.5.2.17). Catalysed by 5-hydroxyisourate hydrolase: hiuH (NCTC13098_04814).
4) 5-Hydroxy-2-oxo-4-ureido-2,5-dihydro-1H-imidazole-5-carboxylate => (S)-Allantoin. 5-Hydroxy-2-oxo-4-ureido-2,5-dihydro-1H-imidazole-5-carboxylate <=> (S)-Allantoin + CO2 (R06604, EC 4.1.1.97). Catalysed by 2-oxo-4-hydroxy-4-carboxy-5-ureidoimidazoline decarboxylase: NCTC13098_04815.
5) (S)-Allantoin <=> Allantoate. (S)-Allantoin + H2O <=> Allantoate (R02425, EC 3.5.2.5). Catalysed by allantoinase: NCTC13098_04808.
6) Allantoate <=> Urea. Reaction R02422. No gene is listed for this step.

[Reaction sequence 6 (genes listed for only part of it)]
1) AMP => IMP. Reaction R00181. No gene is listed for this step.
2) IMP => Inosine. IMP + H2O <=> Inosine + Orthophosphate (R01126, EC 3.1.3.5, 3.1.3.-). Catalysed by 5'-nucleotidase: nagD (NCTC13098_05331); 5'/3'-nucleotidase: surE (NCTC13098_01440); 5'-nucleotidase / UDP-sugar diphosphatase: ushA_2 (NCTC13098_05706); GMP/IMP 5'-nucleotidase: NCTC13098_00441.
3) From the substrate of step 1: AMP => Adenosine. AMP + H2O <=> Adenosine + Orthophosphate (R00183, EC 3.1.3.5). Catalysed by 5'-nucleotidase: nagD; 5'/3'-nucleotidase: surE; 5'-nucleotidase / UDP-sugar diphosphatase: ushA_2.
4) Adenosine => Inosine. Adenosine + H2O <=> Inosine + Ammonia (R01560, EC 3.5.4.4). Catalysed by adenosine deaminase: NCTC13098_03341; purine-nucleoside/S-methyl-5'-thioadenosine phosphorylase / adenosine deaminase: yfiH_1 (NCTC13098_01676), yfiH_2 (NCTC13098_03108).
5) Inosine <=> Hypoxanthine. Inosine + Orthophosphate <=> Hypoxanthine + alpha-D-Ribose 1-phosphate (R01863, EC 2.4.2.1). Catalysed by purine-nucleoside phosphorylase: deoD_2 (NCTC13098_06354); purine-nucleoside/S-methyl-5'-thioadenosine phosphorylase / adenosine deaminase: yfiH_1, yfiH_2; purine/pyrimidine-nucleoside phosphorylase: NCTC13098_05862.
6) Hypoxanthine => Xanthine. Reaction R01768 or R01769. No gene is listed for this step.
7) Xanthine => Urate. Reaction R02103 or R02107. No gene is listed for this step.

[Reaction sequence 7 (genes listed for only part of it)]
1) GMP => Guanosine. GMP + H2O <=> Guanosine + Orthophosphate (R01227, EC 3.1.3.5, 3.1.3.-). Catalysed by 5'-nucleotidase: nagD; 5'/3'-nucleotidase: surE; 5'-nucleotidase / UDP-sugar diphosphatase: ushA_2; GMP/IMP 5'-nucleotidase: NCTC13098_00441.
2) Guanosine <=> Guanine. Guanosine + Orthophosphate <=> Guanine + alpha-D-Ribose 1-phosphate (R02147, EC 2.4.2.1). Catalysed by purine-nucleoside phosphorylase: deoD_2; purine-nucleoside/S-methyl-5'-thioadenosine phosphorylase / adenosine deaminase: yfiH_1, yfiH_2; purine/pyrimidine-nucleoside phosphorylase: NCTC13098_05862.
3) Guanine => Xanthine. Guanine + H2O <=> Xanthine + Ammonia (R01676, EC 3.5.4.3). Catalysed by guanine deaminase: guaD (NCTC13098_04813).
4) Xanthine => Urate. Reaction R02103 or R02107. No gene is listed for this step.

[Further reactions]
  D-Ribose 5-phosphate => 5-Phospho-alpha-D-ribose 1-diphosphate. ATP + D-Ribose 5-phosphate <=> AMP + 5-Phospho-alpha-D-ribose 1-diphosphate (R01049, EC 2.7.6.1). Catalysed by ribose-phosphate pyrophosphokinase: prs (NCTC13098_02981).
  1-(5'-Phosphoribosyl)-5-amino-4-imidazolecarboxamide <=> 5-Amino-4-imidazolecarboxyamide. 1-(5'-Phosphoribosyl)-5-amino-4-imidazolecarboxamide + Diphosphate <=> 5-Amino-4-imidazolecarboxyamide + 5-Phospho-alpha-D-ribose 1-diphosphate (R04378, EC 2.4.2.7). Catalysed by adenine phosphoribosyltransferase: apt (NCTC13098_05718).
  AMP => Adenine. AMP + H2O <=> Adenine + D-Ribose 5-phosphate (R00182, EC 3.2.2.4). Catalysed by AMP nucleosidase: amn (NCTC13098_02439); pyrimidine/purine-5'-nucleotide nucleosidase: ygdH (NCTC13098_01359).
  Adenine => Hypoxanthine. Adenine + H2O <=> Hypoxanthine + Ammonia (R01244, EC 3.5.4.2). Catalysed by adenine deaminase: ade2 (NCTC13098_02171).
  Hypoxanthine => IMP. IMP + Diphosphate <=> Hypoxanthine + 5-Phospho-alpha-D-ribose 1-diphosphate (R01132, EC 2.4.2.8). Catalysed by hypoxanthine phosphoribosyltransferase: hpt (NCTC13098_06144).
  Adenine <=> Deoxyadenosine. Deoxyadenosine + Orthophosphate <=> Adenine + 2-Deoxy-D-ribose 1-phosphate (R02557, EC 2.4.2.1). Catalysed by purine-nucleoside phosphorylase: deoD_2.
  dAMP <=> dADP. ATP + dAMP <=> ADP + dADP (R01547, EC 2.7.4.3). Catalysed by adenylate kinase: adk.
  dAMP <=> Deoxyadenosine. dAMP + H2O <=> Deoxyadenosine + Orthophosphate (R02088, EC 3.1.3.5, 3.1.3.89). Catalysed by 5'-nucleotidase: nagD; 5'/3'-nucleotidase: surE; 5'-deoxynucleotidase: yfbR (NCTC13098_01980); 5'-nucleotidase / UDP-sugar diphosphatase: ushA_2.
  Deoxyadenosine => Deoxyinosine. Deoxyadenosine + H2O <=> Deoxyinosine + Ammonia (R02556, EC 3.5.4.4). Catalysed by adenosine deaminase: NCTC13098_03341.
  Deoxyinosine <=> Hypoxanthine. Deoxyinosine + Orthophosphate <=> Hypoxanthine + 2-Deoxy-D-ribose 1-phosphate (R02748, EC 2.4.2.1). Catalysed by purine-nucleoside phosphorylase: deoD_2.
  AMP <=> Adenine. AMP + Diphosphate <=> Adenine + 5-Phospho-alpha-D-ribose 1-diphosphate (R00190, EC 2.4.2.7). Catalysed by adenine phosphoribosyltransferase: apt.
  Inosine <=> IMP. ATP + Inosine <=> ADP + IMP (R01131, EC 2.7.1.73). Catalysed by inosine kinase: gsk (NCTC13098_05710).
  Adenosine <=> Adenine. Adenosine + Orthophosphate <=> Adenine + alpha-D-Ribose 1-phosphate (R01561, EC 2.4.2.1). Catalysed by purine-nucleoside phosphorylase: deoD_2; purine-nucleoside/S-methyl-5'-thioadenosine phosphorylase / adenosine deaminase: yfiH_1, yfiH_2; purine/pyrimidine-nucleoside phosphorylase: NCTC13098_05862.
  Xanthine => Xanthosine 5'-phosphate. Xanthosine 5'-phosphate + Diphosphate <=> Xanthine + 5-Phospho-alpha-D-ribose 1-diphosphate (R02142, EC 2.4.2.22, 2.4.2.8). Catalysed by hypoxanthine phosphoribosyltransferase: hpt; xanthine phosphoribosyltransferase: gpt (NCTC13098_05994).
  Xanthosine 5'-phosphate => Xanthosine. Xanthosine 5'-phosphate + H2O <=> Xanthosine + Orthophosphate (R02719, EC 3.1.3.5). Catalysed by 5'-nucleotidase: nagD; 5'/3'-nucleotidase: surE; 5'-nucleotidase / UDP-sugar diphosphatase: ushA_2.
  Xanthosine <=> Xanthine. Xanthosine + Orthophosphate <=> Xanthine + alpha-D-Ribose 1-phosphate (R02297, EC 2.4.2.1). Catalysed by purine-nucleoside phosphorylase: deoD_2; purine/pyrimidine-nucleoside phosphorylase: NCTC13098_05862.
  (S)-Allantoin <=> (R)(-)-Allantoin (R03925, EC 5.1.99.3). Catalysed by allantoin racemase: NCTC13098_04809.
  Allantoate => (S)-Ureidoglycine. Allantoate + H2O <=> (S)-Ureidoglycine + Ammonia + CO2 (R02423, EC 3.5.3.9). Catalysed by allantoate deiminase: amaB_1 (NCTC13098_04790).
  Urea => HCO3- + Ammonia. Urea + 2 H2O <=> HCO3- + 2 Ammonia (R13420, EC 3.5.1.5). Catalysed by urease subunit alpha: ureC_2 (NCTC13098_00868); urease subunit beta: ureB (NCTC13098_00870); urease subunit gamma: ureA (NCTC13098_00871).
  Oxalureate => Oxamate + Carbamoyl phosphate. Carbamoyl phosphate + Oxamate <=> Orthophosphate + Oxalureate (R02937, EC 2.1.3.5). Catalysed by oxamate carbamoyltransferase: gatA_2 (NCTC13098_04806).
  Carbamoyl phosphate => HCO3- + Ammonia. ATP + Ammonia + HCO3- <=> ADP + Carbamoyl phosphate + H2O (R00150, EC 2.7.2.2). Catalysed by carbamate kinase: arcC1_2 (NCTC13098_03253).
  P1,P4-Bis(5'-adenosyl)tetraphosphate => ADP. P1,P4-Bis(5'-adenosyl)tetraphosphate + H2O <=> 2 ADP (R00125, EC 3.6.1.41). Catalysed by bis(5'-nucleosyl)-tetraphosphatase (symmetrical): apaH_2 (NCTC13098_06263).
  ATP => AMP. ATP + H2O <=> AMP + Diphosphate (R00087, EC 3.6.1.9). Catalysed by nucleoside triphosphate diphosphatase: mazG (NCTC13098_01391).
  ATP => 3',5'-Cyclic AMP. ATP <=> 3',5'-Cyclic AMP + Diphosphate (R00089, EC 4.6.1.1). Catalysed by adenylate cyclase, class 1: NCTC13098_07015.
  3',5'-Cyclic AMP => AMP. 3',5'-Cyclic AMP + H2O <=> AMP (R00191, EC 3.1.4.53). Catalysed by 3',5'-cyclic-AMP phosphodiesterase: cpdA_1 (NCTC13098_00899), cpdA_3 (NCTC13098_03466), cpdA_4 (NCTC13098_06566).
  ATP => dATP. ATP + Formate <=> dATP + CO2 + H2O (R11634, EC 1.1.98.6). Catalysed by ribonucleoside-triphosphate reductase (formate): nrdD (NCTC13098_06643).
  GMP <=> Guanosine. ATP + Guanosine <=> ADP + GMP (R01228, EC 2.7.1.73). Catalysed by inosine kinase: gsk.
  Guanine => GMP. GMP + Diphosphate <=> Guanine + 5-Phospho-alpha-D-ribose 1-diphosphate (R01229, EC 2.4.2.22, 2.4.2.8). Catalysed by hypoxanthine phosphoribosyltransferase: hpt; xanthine phosphoribosyltransferase: gpt.
  dGMP <=> Deoxyguanosine. dGMP + H2O <=> Deoxyguanosine + Orthophosphate (R01968, EC 3.1.3.5, 3.1.3.89). Catalysed by 5'-nucleotidase: nagD; 5'/3'-nucleotidase: surE; 5'-deoxynucleotidase: yfbR; 5'-nucleotidase / UDP-sugar diphosphatase: ushA_2.
  dGMP <=> dGDP. ATP + dGMP <=> ADP + dGDP (R02090, EC 2.7.4.8). Catalysed by guanylate kinase: gmk.
  N6-Succino-2-amino-2'-deoxyadenylate => dZMP. N6-Succino-2-amino-2'-deoxyadenylate <=> dZMP + Fumarate (R12851, EC 4.3.2.2). Catalysed by adenylosuccinate lyase: purB_2.
  dZMP => dZDP. dZMP + ATP <=> dZDP + ADP (R12852, EC 2.7.4.8). Catalysed by guanylate kinase: gmk.
  dZDP => dZTP. dZDP + ATP <=> dZTP + ADP (R12853, EC 2.7.4.6). Catalysed by nucleoside-diphosphate kinase: ndk.
  Deoxyguanosine <=> Guanine. Deoxyguanosine + Orthophosphate <=> Guanine + 2-Deoxy-D-ribose 1-phosphate (R01969, EC 2.4.2.1). Catalysed by purine-nucleoside phosphorylase: deoD_2.
  dGTP => Deoxyguanosine. dGTP + H2O <=> Deoxyguanosine + Triphosphate (R01856, EC 3.1.5.1). Catalysed by dGTPase: dgt (NCTC13098_06093).
  GTP => GMP. GTP + H2O <=> GMP + Diphosphate (R00426, EC 3.6.1.9). Catalysed by nucleoside triphosphate diphosphatase: mazG.
  GTP => Guanosine 3'-diphosphate 5'-triphosphate. ATP + GTP <=> AMP + Guanosine 3'-diphosphate 5'-triphosphate (R00429, EC 2.7.6.5). Catalysed by GTP pyrophosphokinase: relA_1 (NCTC13098_01389); GTP diphosphokinase / guanosine-3',5'-bis(diphosphate) 3'-diphosphatase: spoT_1 (NCTC13098_00112).
  Guanosine 3'-diphosphate 5'-triphosphate <=> Guanosine 3',5'-bis(diphosphate). Guanosine 3'-diphosphate 5'-triphosphate + H2O <=> Guanosine 3',5'-bis(diphosphate) + Orthophosphate (R03409, EC 3.6.1.11, 3.6.1.40). Catalysed by exopolyphosphatase / guanosine-5'-triphosphate,3'-diphosphate pyrophosphatase: ppx_2 (NCTC13098_01780), gppA (NCTC13098_07045).
  Guanosine 3',5'-bis(diphosphate) <=> GDP. Guanosine 3',5'-bis(diphosphate) + H2O <=> GDP + Diphosphate (R00336, EC 3.1.7.2). Catalysed by GTP diphosphokinase / guanosine-3',5'-bis(diphosphate) 3'-diphosphatase: spoT_1.
  GTP => 3',5'-Cyclic GMP. GTP <=> 3',5'-Cyclic GMP + Diphosphate (R00434, EC 4.6.1.1). Catalysed by adenylate cyclase, class 1: NCTC13098_07015.
  GTP => dGTP. GTP + Formate <=> dGTP + CO2 + H2O (R11633, EC 1.1.98.6). Catalysed by ribonucleoside-triphosphate reductase (formate): nrdD.
  ITP => IDP. ITP + H2O <=> IDP + Orthophosphate (R00719, EC 3.6.1.73). Catalysed by inosine/xanthosine triphosphatase: yjjX (NCTC13098_06337).
  IDP <=> ITP. ATP + IDP <=> ADP + ITP (R00722, EC 2.7.4.6). Catalysed by nucleoside-diphosphate kinase: ndk.
  ITP => IMP. ITP + H2O <=> IMP + Diphosphate (R00720, EC 3.6.1.66, 3.6.1.8). Catalysed by nucleoside triphosphate diphosphatase: mazG.
  ADP-ribose => D-Ribose 5-phosphate. ADP-ribose + H2O <=> AMP + D-Ribose 5-phosphate (R01054, EC 3.6.1.13, 3.6.1.-). Catalysed by ADP-ribose diphosphatase: nudF_1 (NCTC13098_00080), nudF_2 (NCTC13098_00897); ADP compounds hydrolase: nudE (NCTC13098_00444).
  alpha-D-Ribose 1-phosphate <=> D-Ribose 5-phosphate (R01057, EC 5.4.2.2, 5.4.2.7). Catalysed by phosphoglucomutase: pgm (NCTC13098_05313); phosphopentomutase: deoB_2 (NCTC13098_06356).
  dIDP <=> dITP. ATP + dIDP <=> ADP + dITP (R03530, EC 2.7.4.6). Catalysed by nucleoside-diphosphate kinase: ndk.
  3'-AMP => Adenosine. 3'-AMP + H2O <=> Adenosine + Orthophosphate (R01562, EC 3.1.3.6). Catalysed by 5'/3'-nucleotidase: surE.
  Guanosine 3'-phosphate => Guanosine. Guanosine 3'-phosphate + H2O <=> Guanosine + Orthophosphate (R02148, EC 3.1.3.6). Catalysed by 5'/3'-nucleotidase: surE.
  Sulfate => Adenylyl sulfate. ATP + Sulfate <=> Diphosphate + Adenylyl sulfate (R00529, EC 2.7.7.4). Catalysed by sulfate adenylyltransferase subunit 2: cysD (NCTC13098_01429).
  Adenylyl sulfate => 3'-Phosphoadenylyl sulfate. ATP + Adenylyl sulfate <=> ADP + 3'-Phosphoadenylyl sulfate (R00509, EC 2.7.1.25). Catalysed by adenylylsulfate kinase: cysC (NCTC13098_01433).

The pathway described above: Purine metabolism - Klebsiella terrigena
KEGG pathway rtg00230
Class: Metabolism > Nucleotide metabolism

[Modules complete in this genome]
  Adenine ribonucleotide biosynthesis, IMP => ADP,ATP (M00049)
  Guanine ribonucleotide biosynthesis, IMP => GDP,GTP (M00050)
  Deoxyribonucleotide biosynthesis, ADP/GDP/CDP/UDP => dATP/dGTP/dCTP/dUTP (M00053)
  PRPP biosynthesis, ribose-5P => PRPP (M00005)
